AGORA2 Escherichia coli ERR2221222: Pyruvate metabolism
Organism: Escherichia coli ERR2221222
24 reactions and 44 genes.

reaction | equation | compartment | EC | gene rule | PMID
ACALD: acetaldehyde dehydrogenase (acetylating) | Acetaldehyde + CoA + NAD+ <-> Acetyl-CoA + H+ + NADH | cytosol | 1.2.1.10 | ERR2221222.contigs.RAST.CDS.2171 or ERR2221222.contigs.RAST.CDS.1176 | -
ACCOACL: Acetyl-CoA:carbon-dioxide ligase (ADP-forming) | Acetyl-CoA + Carboxybiotin-carboxyl-carrier protein -> Holocarboxylase (biotin covalent bound to Lys residue of apoC) + Malonyl-CoA | cytosol | 6.4.1.2 | ERR2221222.contigs.RAST.CDS.3153 and ERR2221222.contigs.RAST.CDS.3839 | -
POR4: Pyruvate-flavodoxin oxidoreductase (EC 1.2.7.-) | Acetyl-CoA + CO2 + Reduced ferredoxin <-> CoA + Oxidized ferredoxin + H+ + Pyruvate | cytosol | 1.2.7.1 | ERR2221222.contigs.RAST.CDS.1796 | -
LDH_D: D-Lactate Dehydrogenase | D-lactate + NAD+ <-> H+ + NADH + Pyruvate | cytosol | 1.1.1.28 | ERR2221222.contigs.RAST.CDS.1800 or ERR2221222.contigs.RAST.CDS.2966 | -
PFL: pyruvate formate lyase | CoA + Pyruvate -> Acetyl-CoA + Formate | cytosol | 2.3.1.54 | (ERR2221222.contigs.RAST.CDS.4890 or ERR2221222.contigs.RAST.CDS.885 or ERR2221222.contigs.RAST.CDS.4994 or ERR2221222.contigs.RAST.CDS.3488) or (ERR2221222.contigs.RAST.CDS.4891 or ERR2221222.contigs.RAST.CDS.4993 or ERR2221222.contigs.RAST.CDS.886) | -
PTAr: phosphotransacetylase | Acetyl-CoA + phosphate <-> Acetyl phosphate + CoA | cytosol | 2.3.1.8 | ERR2221222.contigs.RAST.CDS.3134 | -
ACKr: acetate kinase | Acetate + ATP <-> Acetyl phosphate + ADP | cytosol | 2.7.2.1 | ERR2221222.contigs.RAST.CDS.3133 or ERR2221222.contigs.RAST.CDS.3489 | -
ACYP_2: acylphosphatase (2) | Acetyl phosphate + H2O -> Acetate + H+ + phosphate | cytosol | 3.6.1.7 | ERR2221222.contigs.RAST.CDS.4830 | -
FHL: Formate-hydrogen lyase | Formate + H+ -> CO2 + Hydrogen | cytosol | 1.2.1.2, 1.12.1.2 | - | -
POX: pyruvate oxidase | H2O + Pyruvate + Ubiquinone-8 -> Acetate + CO2 + Ubiquinol-8 | cytosol | 1.2.2.2 | ERR2221222.contigs.RAST.CDS.4946 | -
AKGS: 2-Oxogluterate synthase | CO2 + NADH + Succinyl-CoA -> 2-Oxoglutarate + CoA + NAD+ | cytosol | 1.2.4.2, 1.8.1.4, 2.3.1.61 | (ERR2221222.contigs.RAST.CDS.2647 or ERR2221222.contigs.RAST.CDS.4050) or ERR2221222.contigs.RAST.CDS.2649 or (ERR2221222.contigs.RAST.CDS.4049 or ERR2221222.contigs.RAST.CDS.2648) | -
ALCD19: alcohol dehydrogenase (glycerol) | D-Glyceraldehyde + H+ + NADH <-> Glycerol + NAD+ | cytosol | 1.1.1.1 | ERR2221222.contigs.RAST.CDS.2566 or ERR2221222.contigs.RAST.CDS.1974 or ERR2221222.contigs.RAST.CDS.2888 or ERR2221222.contigs.RAST.CDS.1449 or ERR2221222.contigs.RAST.CDS.926 or ERR2221222.contigs.RAST.CDS.1176 or ERR2221222.contigs.RAST.CDS.4094 | -
LCADi: Lactaldehyde Dehydrogenase | H2O + (S)-lactaldehyde + NAD+ -> 2 H+ + L-lactate + NADH | cytosol | 1.2.1.22 | ERR2221222.contigs.RAST.CDS.1976 or ERR2221222.contigs.RAST.CDS.501 | -
L_LACD: L-Lactate dehydrogenase, irreversible | 2 Ferricytochrome c + L-lactate -> 2 Ferrocytochrome C + 2 H+ + Pyruvate | cytosol | - | ERR2221222.contigs.RAST.CDS.1958 | -
L_LACD2: L-Lactate dehydrogenase (ubiquinone) | L-lactate + Ubiquinone-8 -> Pyruvate + Ubiquinol-8 | cytosol | 1.1.2.3 | ERR2221222.contigs.RAST.CDS.1958 | -
L_LACD3: L-Lactate dehydrogenase (menaquinone) | L-lactate + Menaquinone 8 -> Menaquinol 8 + Pyruvate | cytosol | 1.1.2.3 | ERR2221222.contigs.RAST.CDS.1958 | -
ME2: Malic Enzyme (NADP) | L-malate + NADP+ -> CO2 + NADPH + Pyruvate | cytosol | 1.1.1.40 | ERR2221222.contigs.RAST.CDS.2163 | -
PPCr: phosphoenolpyruvate carboxylase, reversible | H+ + Oxaloacetate + phosphate <-> CO2 + H2O + Phosphoenolpyruvate | cytosol | 4.1.1.31 | ERR2221222.contigs.RAST.CDS.890 | -
DHAPT: Dihydroxyacetone phosphotransferase | glycerone + Phosphoenolpyruvate -> Dihydroxyacetone phosphate + Pyruvate | cytosol | 2.7.1.121 | (ERR2221222.contigs.RAST.CDS.3906 or ERR2221222.contigs.RAST.CDS.1218) or (ERR2221222.contigs.RAST.CDS.1218 or ERR2221222.contigs.RAST.CDS.3906) or (ERR2221222.contigs.RAST.CDS.3906 or ERR2221222.contigs.RAST.CDS.1218) or (ERR2221222.contigs.RAST.CDS.3907 or ERR2221222.contigs.RAST.CDS.1217) or (ERR2221222.contigs.RAST.CDS.3906 or ERR2221222.contigs.RAST.CDS.1218) or (ERR2221222.contigs.RAST.CDS.1216 or ERR2221222.contigs.RAST.CDS.3908) | -
MGSA: Methylglyoxal Synthase | Dihydroxyacetone phosphate -> methylglyoxal + phosphate | cytosol | 4.2.3.3 | ERR2221222.contigs.RAST.CDS.4836 | -
LGTHL: Lactoylglutathione Lyase | Reduced glutathione + methylglyoxal -> (R)-S-lactoylglutathionate(1-) | cytosol | 4.4.1.5 | ERR2221222.contigs.RAST.CDS.4480 | -
GLYOX: Hydroxyacylglutathione Hydrolase | H2O + (R)-S-lactoylglutathionate(1-) -> Reduced glutathione + H+ + D-lactate | cytosol | 3.1.2.6 | ERR2221222.contigs.RAST.CDS.111 | -
D_LACD: D-Lactate dehydrogenase irreversible | 2 Ferricytochrome c + D-lactate -> 2 Ferrocytochrome C + 2 H+ + Pyruvate | cytosol | 1.1.2.4, 1.1.2.5 | ERR2221222.contigs.RAST.CDS.1800 or ERR2221222.contigs.RAST.CDS.2966 | -
LDH_D2: D-lactate dehydrogenase | D-lactate + Ubiquinone-8 -> Pyruvate + Ubiquinol-8 | cytosol | 1.1.2.4 | ERR2221222.contigs.RAST.CDS.2966 or ERR2221222.contigs.RAST.CDS.1800 | -

Genes: ERR2221222.contigs.RAST.CDS.2171, ERR2221222.contigs.RAST.CDS.1176, ERR2221222.contigs.RAST.CDS.3153, ERR2221222.contigs.RAST.CDS.3839, ERR2221222.contigs.RAST.CDS.3133, ERR2221222.contigs.RAST.CDS.3489, ERR2221222.contigs.RAST.CDS.4830, ERR2221222.contigs.RAST.CDS.2647, ERR2221222.contigs.RAST.CDS.4050, ERR2221222.contigs.RAST.CDS.2649, ERR2221222.contigs.RAST.CDS.4049, ERR2221222.contigs.RAST.CDS.2648, ERR2221222.contigs.RAST.CDS.2566, ERR2221222.contigs.RAST.CDS.1974, ERR2221222.contigs.RAST.CDS.2888, ERR2221222.contigs.RAST.CDS.1449, ERR2221222.contigs.RAST.CDS.926, ERR2221222.contigs.RAST.CDS.4094, ERR2221222.contigs.RAST.CDS.3906, ERR2221222.contigs.RAST.CDS.1218, ERR2221222.contigs.RAST.CDS.3907, ERR2221222.contigs.RAST.CDS.1217, ERR2221222.contigs.RAST.CDS.1216, ERR2221222.contigs.RAST.CDS.3908, ERR2221222.contigs.RAST.CDS.1800, ERR2221222.contigs.RAST.CDS.2966, ERR2221222.contigs.RAST.CDS.111, ERR2221222.contigs.RAST.CDS.1976, ERR2221222.contigs.RAST.CDS.501, ERR2221222.contigs.RAST.CDS.4480, ERR2221222.contigs.RAST.CDS.1958, ERR2221222.contigs.RAST.CDS.2163, ERR2221222.contigs.RAST.CDS.4836, ERR2221222.contigs.RAST.CDS.4890, ERR2221222.contigs.RAST.CDS.885, ERR2221222.contigs.RAST.CDS.4994, ERR2221222.contigs.RAST.CDS.3488, ERR2221222.contigs.RAST.CDS.4891, ERR2221222.contigs.RAST.CDS.4993, ERR2221222.contigs.RAST.CDS.886, ERR2221222.contigs.RAST.CDS.1796, ERR2221222.contigs.RAST.CDS.4946, ERR2221222.contigs.RAST.CDS.890, ERR2221222.contigs.RAST.CDS.3134